L-valine biosynthesis in Alternaria arborescens

Class: Amino-acid biosynthesis. Proteins placed by automatic annotation (unreviewed entries).

Sub-pathway: L-valine from pyruvate
Step 1 of 4: acetolactate synthase (EC 2.2.1.6). Genes: AA0113_g4660 (A0A4Q4SAN2)
  2 pyruvate + H(+) = (2S)-2-acetolactate + CO2 [RHEA:25249]
Step 2 of 4: ketol-acid reductoisomerase (NADP(+)) (EC 1.1.1.86); ketol-acid reductoisomerase [NAD(P)(+)] (EC 1.1.1.383). Genes: AA0113_g12274 (A0A4Q4PXT5)
  (2R)-2,3-dihydroxy-3-methylbutanoate + NADP(+) = (2S)-2-acetolactate + NADPH + H(+) [RHEA:22068]
  (2R,3R)-2,3-dihydroxy-3-methylpentanoate + NADP(+) = (S)-2-ethyl-2-hydroxy-3-oxobutanoate + NADPH + H(+) [RHEA:13493]
Step 3 of 4: dihydroxy-acid dehydratase (EC 4.2.1.9). Genes: AA0113_g1022 (A0A4Q4SQY3), AA0113_g8474 (A0A4V1X3Q1)
  (2R)-2,3-dihydroxy-3-methylbutanoate = 3-methyl-2-oxobutanoate + H2O [RHEA:24809]
  (2R,3R)-2,3-dihydroxy-3-methylpentanoate = (S)-3-methyl-2-oxopentanoate + H2O [RHEA:27694]

Not placed at a step:
Other members. Genes: AA0113_g5181 (A0A4Q4S6B2)
